Viral life cycle - HIV-1 - Stereum hirsutum
KEGG pathway shs03250
Organism: Stereum hirsutum (Eukaryotes > Fungi > Basidiomycetes > Agaricomycetes)
Genes are placed on KEGG's reference pathway by orthology. The organism may not use every step.
Class: Genetic Information Processing > Information processing in viruses

[Interactions and regulation (reference wiring, genes placed by orthology)]
Key: -> activation, -| inhibition, => induced expression, =| repressed expression, --- binding, -+- dissociation, ..> indirect effect, -/- lost interaction, ... state change.
STEHIDRAFT_88707 [HGS] --- STEHIDRAFT_118971 [TSG101]
STEHIDRAFT_118951 [RAN] --- STEHIDRAFT_129260 [XPO1]/STEHIDRAFT_93531 [XPO1]

[Genes]
STEHIDRAFT_169325: hypothetical protein [K22544; EC 3.1.5.-]
STEHIDRAFT_98899: HD-domain/PDEase-like protein [K22544; EC 3.1.5.-]
STEHIDRAFT_101360: rotamase-domain-containing protein [K09578; EC 5.2.1.8]
STEHIDRAFT_47363: rotamase-domain-containing protein [K09578; EC 5.2.1.8]
STEHIDRAFT_120948: SNF5-domain-containing protein [K11648]
STEHIDRAFT_71480: ARM repeat-containing protein [K15436]
STEHIDRAFT_66795: Bromodomain-containing protein [K06062; EC 2.3.1.48]
STEHIDRAFT_149192: hypothetical protein [K15183]
STEHIDRAFT_80863: transcription initiation protein spt4 [K15171]
STEHIDRAFT_55969: transcription elongation factor Spt5 [K15172]
STEHIDRAFT_129260: hypothetical protein [K14290]
STEHIDRAFT_93531: hypothetical protein [K14290]
STEHIDRAFT_118951: GTP-binding nuclear protein RAN [K07936]
STEHIDRAFT_88707: ubiquitin binding protein [K12182]
STEHIDRAFT_118971: UEV-domain-containing protein [K12183]
STEHIDRAFT_117702: hypothetical protein [K12195]
STEHIDRAFT_146389: vacuolar-sorting protein SNF7 [K12194]
STEHIDRAFT_144637: BRO1-domain-containing protein [K12200]
STEHIDRAFT_70483: AAA-domain-containing protein [K12196]
